Fatty acid beta-oxidation in Leptospira gomenensis

Class: Lipid metabolism. Proteins placed by automatic annotation (unreviewed entries).

Other members. Genes: EHQ17_09115 (A0A5F1YAY6)
